Glutathione metabolism in Eutypa lata UCREL1

Class: Sulfur metabolism. Proteins placed by automatic annotation (unreviewed entries).

Member: glutathione gamma-glutamate hydrolase (EC 3.4.19.13); gamma-glutamyltransferase (EC 2.3.2.2). Genes: UCREL1_6974 (M7SPA6)
  glutathione + H2O = L-cysteinylglycine + L-glutamate [RHEA:28807]
  an S-substituted glutathione + H2O = an S-substituted L-cysteinylglycine + L-glutamate [RHEA:59468]
  an N-terminal (5-L-glutamyl)-[peptide] + an alpha-amino acid = 5-L-glutamyl amino acid + an N-terminal L-alpha-aminoacyl-[peptide] [RHEA:23904]
Member: glutathione gamma-glutamate hydrolase (EC 3.4.19.13); gamma-glutamyltransferase (EC 2.3.2.2). Genes: UCREL1_9922 (M7SG74)
  an S-substituted glutathione + H2O = an S-substituted L-cysteinylglycine + L-glutamate [RHEA:59468]
  an N-terminal (5-L-glutamyl)-[peptide] + an alpha-amino acid = 5-L-glutamyl amino acid + an N-terminal L-alpha-aminoacyl-[peptide] [RHEA:23904]
  glutathione + H2O = L-cysteinylglycine + L-glutamate [RHEA:28807]
